A KEGG organism pathway
Organism: Burkholderia sola (Prokaryotes > Bacteria > Betaproteobacteria > Burkholderia)
Projected from a reference pathway through KEGG orthologs, so not all of it need apply to this organism.
Only part of this genome's gene assignments is listed here.

Reaction sequence 1
1. Pyruvate + Thiamin diphosphate => 2-(alpha-Hydroxyethyl)thiamine diphosphate. Pyruvate + Thiamin diphosphate <=> 2-(alpha-Hydroxyethyl)thiamine diphosphate + CO2 (R00014, EC 1.2.4.1). Catalysed by pyruvate dehydrogenase E1 component: aceE (ACVQKU_11170).
2. 2-(alpha-Hydroxyethyl)thiamine diphosphate + Enzyme N6-(lipoyl)lysine <=> [Dihydrolipoyllysine-residue acetyltransferase] S-acetyldihydrolipoyllysine + Thiamin diphosphate (R03270, EC 1.2.4.1). Catalysed by pyruvate dehydrogenase E1 component: aceE.
3. [Dihydrolipoyllysine-residue acetyltransferase] S-acetyldihydrolipoyllysine <=> Acetyl-CoA + Enzyme N6-(dihydrolipoyl)lysine. Acetyl-CoA + Enzyme N6-(dihydrolipoyl)lysine <=> CoA + [Dihydrolipoyllysine-residue acetyltransferase] S-acetyldihydrolipoyllysine (R02569, EC 2.3.1.12). Catalysed by pyruvate dehydrogenase E2 component (dihydrolipoyllysine-residue acetyltransferase): aceF (ACVQKU_11165).
  Alternative to steps 1-3: Pyruvate => Acetyl-CoA. Pyruvate + CoA + NAD+ <=> Acetyl-CoA + CO2 + NADH + H+ (R00209, EC 1.2.1.104). Catalysed by pyruvate dehydrogenase E1 component: aceE; dihydrolipoyl dehydrogenase: lpdA (ACVQKU_05980), lpdA (ACVQKU_07440), lpdA (ACVQKU_11160); pyruvate dehydrogenase E2 component (dihydrolipoyllysine-residue acetyltransferase): aceF.
4. Enzyme N6-(dihydrolipoyl)lysine <=> Enzyme N6-(lipoyl)lysine. Enzyme N6-(dihydrolipoyl)lysine + NAD+ <=> Enzyme N6-(lipoyl)lysine + NADH + H+ (R07618, EC 1.8.1.4). Catalysed by dihydrolipoyl dehydrogenase: lpdA.

Further reactions
  Phosphoenolpyruvate => Oxaloacetate. Orthophosphate + Oxaloacetate <=> H2O + Phosphoenolpyruvate + CO2 (R00345, EC 4.1.1.31). Catalysed by phosphoenolpyruvate carboxylase: ppc (ACVQKU_12755).
  Phosphoenolpyruvate => Pyruvate. ATP + Pyruvate <=> ADP + Phosphoenolpyruvate (R00200, EC 2.7.1.40). Catalysed by pyruvate kinase: pyk (ACVQKU_13775).
  Acetyl-CoA => Malonyl-CoA. ATP + Acetyl-CoA + HCO3- <=> ADP + Orthophosphate + Malonyl-CoA (R00742, EC 6.4.1.2). Catalysed by acetyl-CoA carboxylase, biotin carboxylase subunit: accC (ACVQKU_02915); acetyl-CoA carboxylase carboxyl transferase subunit beta: accD (ACVQKU_28065).
  Acetyl-CoA => alpha-Isopropylmalate. alpha-Isopropylmalate + CoA <=> Acetyl-CoA + 3-Methyl-2-oxobutanoic acid + H2O (R01213, EC 2.3.3.13). Catalysed by 2-isopropylmalate synthase: ACVQKU_11825.
  Phosphoenolpyruvate => Pyruvate. Nucleoside triphosphate + Pyruvate <=> NDP + Phosphoenolpyruvate (R02320, EC 2.7.1.40). Catalysed by pyruvate kinase: pyk.
  (S)-Malate <=> Fumarate. (S)-Malate <=> Fumarate + H2O (R01082, EC 4.2.1.2). Catalysed by fumarate hydratase, class II: fumC (ACVQKU_05225).
  (R)-S-Lactoylglutathione <=> Methylglyoxal. (R)-S-Lactoylglutathione <=> Glutathione + Methylglyoxal (R02530, EC 4.4.1.5). Catalysed by lactoylglutathione lyase: gloA (ACVQKU_14125).

The pathway described above: Pyruvate metabolism - Burkholderia sola
KEGG pathway bsoa00620
Class: Metabolism > Carbohydrate metabolism

Modules complete in this genome
  Pyruvate oxidation, pyruvate => acetyl-CoA (M00307)
